(R)-pantothenate biosynthesis in Haliangium ochraceum DSM 14365

Class: Cofactor biosynthesis. Proteins placed by automatic annotation (unreviewed entries).

Sub-pathway: (R)-pantoate from 3-methyl-2-oxobutanoate
Step 1 of 2: 3-methyl-2-oxobutanoate hydroxymethyltransferase (EC 2.1.2.11). Genes: panB (Hoch_2431, D0LJC1)
  (6R)-5,10-methylene-5,6,7,8-tetrahydrofolate + 3-methyl-2-oxobutanoate + H2O = 2-dehydropantoate + (6S)-5,6,7,8-tetrahydrofolate [RHEA:11824]
Step 2 of 2: 2-dehydropantoate 2-reductase (EC 1.1.1.169). Genes: Hoch_6340 (D0LNY4)
  (R)-pantoate + NADP(+) = 2-dehydropantoate + NADPH + H(+) [RHEA:16233]

Sub-pathway: (R)-pantothenate from (R)-pantoate and beta-alanine
Step 1 of 1: pantoate--beta-alanine ligase (AMP-forming) (EC 6.3.2.1). Genes: panC (Hoch_2430, D0LJC0)
  (R)-pantoate + beta-alanine + ATP = (R)-pantothenate + AMP + diphosphate + H(+) [RHEA:10912]
